# Cysteine and methionine metabolism - Picosynechococcus sp. PCC 7002
KEGG pathway syp00270
Organism: Picosynechococcus sp. PCC 7002 (Prokaryotes > Bacteria > Cyanobacteriota > Picosynechococcus)
Genes are placed on KEGG's reference pathway by orthology. The organism may not use every step.
Class: Metabolism > Amino acid metabolism

Cysteine and methionine are sulfur-containing amino acids. Cysteine is synthesized from serine through different pathways in different organism groups. In bacteria and plants, cysteine is converted from serine (via acetylserine) by transfer of hydrogen sulfide. In animals, methionine-derived homocysteine is used as sulfur source and its condensation product with serine (cystathionine) is converted to cysteine. Cysteine is metabolized to pyruvate in multiple routes. Methionine is an essential amino acid, which animals cannot synthesize. In bacteria and plants, methionine is synthesized from aspartate. S-Adenosylmethionine (SAM), synthesized from methionine and ATP, is a methyl group donor in many important transfer reactions including DNA methylation for regulation of gene expression. SAM may also be used to regenerate methionine in the methionine salvage pathway.

Cysteine biosynthesis, serine => cysteine (module M00021, complete in this genome)
1) L-Serine <=> O-Acetyl-L-serine. L-Serine + Acetyl-CoA <=> O-Acetyl-L-serine + CoA (R00586, EC 2.3.1.30). Catalysed by serine O-acetyltransferase: cysE (SYNPCC7002_A1646).
2) O-Acetyl-L-serine + Hydrogen sulfide => L-Cysteine. O-Acetyl-L-serine + Hydrogen sulfide <=> L-Cysteine + Acetate (R00897, EC 2.5.1.47). Catalysed by cysteine synthase: cysM (SYNPCC7002_A0976), cysK (SYNPCC7002_A0247).

Methionine salvage pathway (module M00034, partly present)
1) L-Methionine => S-Adenosyl-L-methionine. Orthophosphate + Diphosphate + S-Adenosyl-L-methionine <=> ATP + L-Methionine + H2O (R00177, EC 2.5.1.6). Catalysed by S-adenosylmethionine synthetase: metK (SYNPCC7002_A1714).
2) S-Adenosyl-L-methionine => S-Adenosylmethioninamine. S-Adenosyl-L-methionine + H+ <=> S-Adenosylmethioninamine + CO2 (R00178, EC 4.1.1.50). Catalysed by S-adenosylmethionine decarboxylase: speH (SYNPCC7002_A0430).
3) S-Adenosylmethioninamine => 5'-Methylthioadenosine. S-Adenosylmethioninamine + Putrescine <=> 5'-Methylthioadenosine + Spermidine (R01920, EC 2.5.1.16). Catalysed by spermidine synthase: speE (SYNPCC7002_A2283).
4) 5'-Methylthioadenosine => 5-Methylthio-D-ribose. Reaction R01401. No gene is listed for this step.
5) 5-Methylthio-D-ribose => S-Methyl-5-thio-D-ribose 1-phosphate. Reaction R04143. No gene is listed for this step.
Alternative to steps 4-5: 5'-Methylthioadenosine => S-Methyl-5-thio-D-ribose 1-phosphate. 5'-Methylthioadenosine + Orthophosphate <=> Adenine + S-Methyl-5-thio-D-ribose 1-phosphate (R01402, EC 2.4.2.28). Catalysed by 5'-methylthioadenosine phosphorylase: mtaP (SYNPCC7002_A0108); purine-nucleoside/S-methyl-5'-thioadenosine phosphorylase / adenosine deaminase: SYNPCC7002_A0954.
6) S-Methyl-5-thio-D-ribose 1-phosphate <=> S-Methyl-5-thio-D-ribulose 1-phosphate (R04420, EC 5.3.1.23). Catalysed by methylthioribose-1-phosphate isomerase: SYNPCC7002_A2308.
7) S-Methyl-5-thio-D-ribulose 1-phosphate => 2,3-Diketo-5-methylthiopentyl-1-phosphate. S-Methyl-5-thio-D-ribulose 1-phosphate <=> 2,3-Diketo-5-methylthiopentyl-1-phosphate + H2O (R07392, EC 4.2.1.109). Catalysed by methylthioribulose-1-phosphate dehydratase: SYNPCC7002_A0554.
8) 2,3-Diketo-5-methylthiopentyl-1-phosphate => 2-Hydroxy-3-keto-5-methylthiopentenyl-1-phosphate. Reaction R07393. No gene is listed for this step.
9) 2-Hydroxy-3-keto-5-methylthiopentenyl-1-phosphate => 1,2-Dihydroxy-5-(methylthio)pent-1-en-3-one. 2-Hydroxy-3-keto-5-methylthiopentenyl-1-phosphate + H2O <=> 1,2-Dihydroxy-5-(methylthio)pent-1-en-3-one + Orthophosphate (R07394, EC 3.1.3.87). Catalysed by 2-hydroxy-3-keto-5-methylthiopentenyl-1-phosphate phosphatase: SYNPCC7002_A0257.
Alternative to steps 8-9: 2,3-Diketo-5-methylthiopentyl-1-phosphate => 1,2-Dihydroxy-5-(methylthio)pent-1-en-3-one. 2,3-Diketo-5-methylthiopentyl-1-phosphate + H2O <=> 1,2-Dihydroxy-5-(methylthio)pent-1-en-3-one + Orthophosphate (R07395, EC 3.1.3.77). Catalysed by enolase-phosphatase E1: SYNPCC7002_A0552.
10) 1,2-Dihydroxy-5-(methylthio)pent-1-en-3-one => 4-Methylthio-2-oxobutanoic acid. 1,2-Dihydroxy-5-(methylthio)pent-1-en-3-one + Oxygen <=> 4-Methylthio-2-oxobutanoic acid + Formate (R07364, EC 1.13.11.54). Catalysed by 1,2-dihydroxy-3-keto-5-methylthiopentene dioxygenase: SYNPCC7002_A0553.
11) 4-Methylthio-2-oxobutanoic acid => L-Methionine. Reaction R07396 or R12507. No gene is listed for this step.

Methionine biosynthesis, aspartate => homoserine => methionine (module M00017, partly present)
1) L-Aspartate => 4-Phospho-L-aspartate. ATP + L-Aspartate <=> ADP + 4-Phospho-L-aspartate (R00480, EC 2.7.2.4). Catalysed by aspartate kinase: lysC (SYNPCC7002_A1267).
2) 4-Phospho-L-aspartate => L-Aspartate 4-semialdehyde. L-Aspartate 4-semialdehyde + Orthophosphate + NADP+ <=> 4-Phospho-L-aspartate + NADPH + H+ (R02291, EC 1.2.1.11). Catalysed by aspartate-semialdehyde dehydrogenase: asd (SYNPCC7002_A1275).
3) L-Aspartate 4-semialdehyde <=> L-Homoserine. L-Homoserine + NAD+ <=> L-Aspartate 4-semialdehyde + NADH + H+ (R01773, EC 1.1.1.3). Catalysed by homoserine dehydrogenase: hom (SYNPCC7002_A2131). Alternatively: L-Homoserine + NADP+ <=> L-Aspartate 4-semialdehyde + NADPH + H+ (R01775, EC 1.1.1.3). Catalysed by homoserine dehydrogenase: hom.
4) L-Homoserine <=> O-Succinyl-L-homoserine. Reaction R01777. No gene is listed for this step.
5) O-Succinyl-L-homoserine => L-Cystathionine. Reaction R03260. No gene is listed for this step.
6) From the product of step 3: L-Homoserine => O-Phospho-L-homoserine. ATP + L-Homoserine <=> ADP + O-Phospho-L-homoserine (R01771, EC 2.7.1.39). Catalysed by homoserine kinase: thrB (SYNPCC7002_A0091).
7) O-Phospho-L-homoserine => L-Cystathionine. Reaction R13363. No gene is listed for this step.
8) L-Cystathionine => L-Homocysteine. Reaction R01286. No gene is listed for this step.
9) L-Homocysteine => L-Methionine. 5-Methyltetrahydrofolate + L-Homocysteine <=> Tetrahydrofolate + L-Methionine (R00946, EC 2.1.1.13). Catalysed by 5-methyltetrahydrofolate--homocysteine methyltransferase: metH (SYNPCC7002_A2466).

Methionine degradation (module M00035, partly present)
1) L-Methionine => S-Adenosyl-L-methionine. Reaction R00177 (metK), as in step 1 of module M00034.
2) S-Adenosyl-L-methionine => S-Adenosyl-L-homocysteine. S-Adenosyl-L-methionine + DNA cytosine <=> S-Adenosyl-L-homocysteine + 5-Methylcytosine in DNA (R04858, EC 2.1.1.37). Catalysed by DNA (cytosine-5)-methyltransferase 1: dcm (SYNPCC7002_A1188), SYNPCC7002_E0012, SYNPCC7002_A0849.
3) S-Adenosyl-L-homocysteine => L-Homocysteine. S-Adenosyl-L-homocysteine + H2O <=> Adenosine + L-Homocysteine (R00192, EC 3.13.2.1). Catalysed by adenosylhomocysteinase: ahcY (SYNPCC7002_A2069).
4) L-Serine + L-Homocysteine => L-Cystathionine. Reaction R01290. No gene is listed for this step.

Further reactions
1,2-Dihydroxy-5-(methylthio)pent-1-en-3-one => 3-(Methylthio)propanoate. 1,2-Dihydroxy-5-(methylthio)pent-1-en-3-one + Oxygen <=> 3-(Methylthio)propanoate + Formate + CO (R07363, EC 1.13.11.53). Catalysed by 1,2-dihydroxy-3-keto-5-methylthiopentene dioxygenase: SYNPCC7002_A0553.
L-Aspartate 4-semialdehyde => L-Homocysteine. Hydrogen sulfide + L-Aspartate 4-semialdehyde + 2 Reduced ferredoxin + 2 H+ <=> L-Homocysteine + H2O + 2 Oxidized ferredoxin (R12505, EC 2.8.1.16). Catalysed by L-aspartate semialdehyde sulfurtransferase: SYNPCC7002_A0581; L-aspartate semialdehyde sulfurtransferase ferredoxin: SYNPCC7002_A1794.
2-Oxobutanoate <=> (S)-2-Aminobutanoate. (S)-2-Aminobutanoate + 2-Oxoglutarate <=> 2-Oxobutanoate + L-Glutamate (R10991, EC 2.6.1.42). Catalysed by branched-chain amino acid aminotransferase: ilvE (SYNPCC7002_A1863).
gamma-L-Glutamyl-L-2-aminobutyrate => Ophthalmate. ATP + gamma-L-Glutamyl-L-2-aminobutyrate + Glycine <=> ADP + Orthophosphate + Ophthalmate (R10994, EC 6.3.2.3). Catalysed by glutathione synthase: gshB (SYNPCC7002_A1147).
3-Sulfino-L-alanine => 3-Sulfinylpyruvate. 3-Sulfino-L-alanine + 2-Oxoglutarate <=> 3-Sulfinylpyruvate + L-Glutamate (R02619, EC 2.6.1.1). Catalysed by aspartate aminotransferase: aspC (SYNPCC7002_A0512).
Mercaptopyruvate => Pyruvate. Mercaptopyruvate + Thioredoxin <=> Hydrogen sulfide + Pyruvate + Thioredoxin disulfide (R03105, EC 2.8.1.2). Catalysed by thiosulfate/3-mercaptopyruvate sulfurtransferase: SYNPCC7002_A0907.
L-Cysteine <=> Mercaptopyruvate. L-Cysteine + 2-Oxoglutarate <=> Mercaptopyruvate + Glutamate (R00896, EC 2.6.1.1). Catalysed by aspartate aminotransferase: aspC.
L-Cysteate <=> 3-Sulfopyruvate. L-Cysteate + 2-Oxoglutarate <=> 3-Sulfopyruvate + L-Glutamate (R02433, EC 2.6.1.1). Catalysed by aspartate aminotransferase: aspC.
3-Phosphonooxypyruvate <=> 3-Phospho-D-glycerate. 3-Phospho-D-glycerate + NAD+ <=> 3-Phosphonooxypyruvate + NADH + H+ (R01513, EC 1.1.1.95). Catalysed by D-3-phosphoglycerate dehydrogenase / 2-oxoglutarate reductase: serA (SYNPCC7002_A1246).
O-Phospho-L-serine => L-Cysteine. O-Phospho-L-serine + Hydrogen sulfide <=> L-Cysteine + Orthophosphate (R07274, EC 2.5.1.47). Catalysed by cysteine synthase: cysM, cysK.
(2R)-3-Sulfolactate <=> 3-Sulfopyruvate. (2R)-3-Sulfolactate + NAD+ <=> 3-Sulfopyruvate + NADH + H+ (R07136, EC 1.1.1.37). Catalysed by malate dehydrogenase: mdh (SYNPCC7002_A2093).

Modules complete in this genome
Cysteine biosynthesis, serine => cysteine (M00021)
